# Pantothenate and CoA biosynthesis - Thalassomonas actiniarum
KEGG pathway tact00770
Organism: Thalassomonas actiniarum (Prokaryotes > Bacteria > other Gammaproteobacteria > Thalassomonas)
The steps and any description are KEGG's general ones. This genome's genes are matched to them by orthology.
Class: Metabolism > Metabolism of cofactors and vitamins

Coenzyme A biosynthesis, pantothenate => CoA (module M00120, complete in this genome)
1. Pantothenate => D-4'-Phosphopantothenate. ATP + Pantothenate <=> ADP + D-4'-Phosphopantothenate (R03018, EC 2.7.1.33). Catalysed by type III pantothenate kinase: SG35_026690.
2. D-4'-Phosphopantothenate => (R)-4'-Phosphopantothenoyl-L-cysteine. CTP + D-4'-Phosphopantothenate + L-Cysteine <=> CMP + Diphosphate + (R)-4'-Phosphopantothenoyl-L-cysteine (R04231, EC 6.3.2.5). Catalysed by phosphopantothenoylcysteine decarboxylase / phosphopantothenate---cysteine ligase: coaBC (SG35_027625).
3. (R)-4'-Phosphopantothenoyl-L-cysteine => Pantetheine 4'-phosphate. (R)-4'-Phosphopantothenoyl-L-cysteine <=> Pantetheine 4'-phosphate + CO2 (R03269, EC 4.1.1.36). Catalysed by phosphopantothenoylcysteine decarboxylase / phosphopantothenate---cysteine ligase: coaBC.
4. Pantetheine 4'-phosphate <=> Dephospho-CoA. ATP + Pantetheine 4'-phosphate <=> Diphosphate + Dephospho-CoA (R03035, EC 2.7.7.3). Catalysed by pantetheine-phosphate adenylyltransferase: coaD (SG35_027580).
5. Dephospho-CoA => CoA. ATP + Dephospho-CoA <=> ADP + CoA (R00130, EC 2.7.1.24). Catalysed by dephospho-CoA kinase: coaE (SG35_024790).

Pantothenate biosynthesis, valine/L-aspartate => pantothenate (module M00119, partly present)
1. L-Valine <=> 3-Methyl-2-oxobutanoic acid. L-Valine + 2-Oxoglutarate <=> 3-Methyl-2-oxobutanoic acid + L-Glutamate (R01214, EC 2.6.1.42). Catalysed by branched-chain amino acid aminotransferase: SG35_027805.
2. 3-Methyl-2-oxobutanoic acid => 2-Dehydropantoate. 5,10-Methylenetetrahydrofolate + 3-Methyl-2-oxobutanoic acid + H2O <=> Tetrahydrofolate + 2-Dehydropantoate (R01226, EC 2.1.2.11). Catalysed by 3-methyl-2-oxobutanoate hydroxymethyltransferase: panB (SG35_023620).
3. 2-Dehydropantoate <=> (R)-Pantoate. (R)-Pantoate + NADP+ <=> 2-Dehydropantoate + NADPH + H+ (R02472, EC 1.1.1.169). Catalysed by 2-dehydropantoate 2-reductase: SG35_023170, SG35_005670, SG35_011630.
4. New starting compound: L-Aspartate => beta-Alanine. L-Aspartate <=> beta-Alanine + CO2 (R00489, EC 4.1.1.11). Catalysed by aspartate 1-decarboxylase: panP (SG35_023630).
5. (R)-Pantoate + beta-Alanine => Pantothenate. ATP + (R)-Pantoate + beta-Alanine <=> AMP + Diphosphate + Pantothenate (R02473, EC 6.3.2.1). Catalysed by pantoate--beta-alanine ligase: SG35_023625.

Further reactions
* Pantetheine 4'-phosphate <=> Dephospho-CoA. Dephospho-CoA + H2O <=> Pantetheine 4'-phosphate + AMP (R03036, EC 3.6.1.9). Catalysed by nucleoside triphosphate diphosphatase: mazG (SG35_005100).
* CoA + Apo-[acyl-carrier protein] => Acyl-carrier protein + Adenosine 3',5'-bisphosphate. CoA + Apo-[acyl-carrier protein] <=> Adenosine 3',5'-bisphosphate + Acyl-carrier protein (R01625, EC 2.7.8.-). Catalysed by 4'-phosphopantetheinyl transferase: SG35_029505.
* Acyl-carrier protein => Pantetheine 4'-phosphate + Apo-[acyl-carrier protein]. Acyl-carrier protein + H2O <=> Pantetheine 4'-phosphate + Apo-[acyl-carrier protein] (R01623, EC 3.1.4.14). Catalysed by acyl carrier protein phosphodiesterase: SG35_021930.
* Pyruvate => (S)-2-Acetolactate. (S)-2-Acetolactate + CO2 <=> 2 Pyruvate (R00226, EC 2.2.1.6). Catalysed by acetolactate synthase I/II/III large subunit: SG35_017715, SG35_027815, SG35_031840, SG35_011195, SG35_011315; acetolactate synthase I/III small subunit: ilvN (SG35_011190); acetolactate synthase II small subunit: ilvM (SG35_027810).
* (S)-2-Acetolactate => (R)-2,3-Dihydroxy-3-methylbutanoate. (R)-2,3-Dihydroxy-3-methylbutanoate + NADP+ <=> (S)-2-Acetolactate + NADPH + H+ (R04439, EC 1.1.1.86). Catalysed by ketol-acid reductoisomerase: ilvC (SG35_027830).
* (R)-2,3-Dihydroxy-3-methylbutanoate => 3-Methyl-2-oxobutanoic acid. (R)-2,3-Dihydroxy-3-methylbutanoate <=> 3-Methyl-2-oxobutanoic acid + H2O (R04441, EC 4.2.1.9). Catalysed by dihydroxy-acid dehydratase: ilvD (SG35_027800).
* Pantetheine => Pantetheine 4'-phosphate. ATP + Pantetheine <=> ADP + Pantetheine 4'-phosphate (R02971, EC 2.7.1.33). Catalysed by type III pantothenate kinase: SG35_026690.
* N-((R)-Pantothenoyl)-L-cysteine => (R)-4'-Phosphopantothenoyl-L-cysteine. ATP + N-((R)-Pantothenoyl)-L-cysteine <=> ADP + (R)-4'-Phosphopantothenoyl-L-cysteine (R04391, EC 2.7.1.33). Catalysed by type III pantothenate kinase: SG35_026690.

Modules complete in this genome
* Valine/isoleucine biosynthesis, pyruvate => valine / 2-oxobutanoate => isoleucine (M00019)
* Coenzyme A biosynthesis, pantothenate => CoA (M00120)
